Organism: Pannonibacter phragmitetus. Proteins placed by automatic annotation (unreviewed entries).

Sub-pathway: cob(II)yrinate a,c-diamide from precorrin-2 (aerobic route)
Step 9 of 10: hydrogenobyrinic acid a,c-diamide synthase (glutamine-hydrolyzing) (EC 6.3.5.9). Genes: cobB (APZ00_04165, A0A0U3PQK2)
  hydrogenobyrinate + 2 L-glutamine + 2 ATP + 2 H2O = hydrogenobyrinate a,c-diamide + 2 L-glutamate + 2 ADP + 2 phosphate + 2 H(+) [RHEA:12544]

Sub-pathway: adenosylcobalamin from cob(II)yrinate a,c-diamide
Step 2 of 7: corrinoid adenosyltransferase (EC 2.5.1.17). Genes: APZ00_06730 (A0A0U3EL51), APZ00_21335 (A0A0U3PPR4)
  2 cob(II)yrinate a,c diamide + reduced [electron-transfer flavoprotein] + 2 ATP = 2 adenosylcob(III)yrinate a,c-diamide + 2 triphosphate + oxidized [electron-transfer flavoprotein] + 3 H(+) [RHEA:11528]
  2 cob(II)alamin + reduced [electron-transfer flavoprotein] + 2 ATP = 2 adenosylcob(III)alamin + 2 triphosphate + oxidized [electron-transfer flavoprotein] + 3 H(+) [RHEA:28671]
Step 5 of 7: adenosylcobinamide-phosphate guanylyltransferase (EC 2.7.7.62); adenosylcobinamide kinase (EC 2.7.1.156). Genes: APZ00_21350 (A0A0U3PBU1)
  adenosylcob(III)inamide phosphate + GTP + H(+) = adenosylcob(III)inamide-GDP + diphosphate [RHEA:22712]
  adenosylcob(III)inamide + GTP = adenosylcob(III)inamide phosphate + GDP + H(+) [RHEA:15765]
  adenosylcob(III)inamide + ATP = adenosylcob(III)inamide phosphate + ADP + H(+) [RHEA:15769]
Step 7 of 7: adenosylcobinamide-GDP ribazoletransferase (EC 2.7.8.26). Genes: cobS (APZ00_22775, A0A0U3FTD5)
  alpha-ribazole + adenosylcob(III)inamide-GDP = adenosylcob(III)alamin + GMP + H(+) [RHEA:16049]
  alpha-ribazole 5'-phosphate + adenosylcob(III)inamide-GDP = adenosylcob(III)alamin 5'-phosphate + GMP + H(+) [RHEA:23560]

Not placed at a step:
Member: threonine-phosphate decarboxylase (EC 4.1.1.81). Genes: APZ00_21450 (A0A0U3NBP0)
  O-phospho-L-threonine + H(+) = (R)-1-aminopropan-2-yl phosphate + CO2 [RHEA:11492]
Other members. Genes: cobD (APZ00_21455, A0A0L0IUJ4), cobH (APZ00_04935, A0A0L0IY59), APZ00_04940 (A0A0U2W1Q6), APZ00_04960 (A0A0U3FK15), APZ00_04945 (A0A0U3N5I9), APZ00_04950 (A0A0U3PFX7), APZ00_04955 (A0A0U3PH31), cobQ (APZ00_21330, A0A0U3PP79)

Pathway: adenosylcobalamin biosynthesis (cofactor biosynthesis) in Pannonibacter phragmitetus.
